Peptidoglycan degradation in Chimaeribacter arupi

Class: Cell wall degradation. Proteins placed by automatic annotation (unreviewed entries).

Member. Genes: mpaA (CYR34_04875, A0A2N5ER37)
  L-alanyl-gamma-D-glutamyl-meso-2,6-diaminopimelate + H2O = L-alanyl-D-glutamate + meso-2,6-diaminopimelate [RHEA:28398]
